Bacterial cellulose biosynthesis in Paraburkholderia solisilvae

Class: Glycan metabolism. Proteins placed by automatic annotation (unreviewed entries).

Member: cellulose synthase (UDP-forming) (EC 2.4.1.12). Genes: bcsA (LMG29739_06172, A0A6J5F3S1)
  [(1->4)-beta-D-glucosyl](n) + UDP-alpha-D-glucose = [(1->4)-beta-D-glucosyl](n+1) + UDP + H(+) [RHEA:19929]
Other members. Genes: bepA_2 (LMG29739_01399, A0A6J5DEL8), LMG29739_06173 (A0A6J5EZF0)
